Organism: Pisum sativum
Source: MapMan bin assignment (PLAZA 5.0)

Genes assigned to this bin (7):
Psat1g047560, Psat1g047640, Psat1g048400, Psat1g067160, Psat1g068760, Psat3g092960, Psat5g018440

MapMan bin: Protein modification > phosphorylation > TKL protein kinase superfamily > protein kinase (LRR-XV)
Identifier: 18.4.1.15
Parent bin: Protein modification > phosphorylation > TKL protein kinase superfamily
